Streptomycin biosynthesis - Pseudomonas tructae
KEGG pathway ptk00521
Organism: Pseudomonas tructae (Prokaryotes > Bacteria > other Gammaproteobacteria > Pseudomonas)
Projected from a reference pathway through KEGG orthologs, so not all of it need apply to this organism.
Class: Metabolism > Biosynthesis of other secondary metabolites

Streptomycin is an aminocyclitol-aminoglycoside antibiotic produced by Streptomyces griseus. Streptomycin consists of aminocyclitol (streptidine), 6-deoxyhexose (streptose), and N-methyl-L-glucosamine moieties, which are formed by independent biosynthetic pathways. All of the moieties are derived from D-glucose. The streptidine moiety is synthesized via myo-inositol, which is then oxidized at C-1 and transaminated to give scyllo-inosamine. After phosphorylation, the compound is transamidinated by arginine. The same procedure is repeated at the C-3 position. The streptose moiety is made from D-glucose via a dTDP-glucose pathway. The exact biosynthetic route for the N-methyl-L-glucosamine moiety is unknown, though the biosynthetic gene cluster have been proposed.

## dTDP-L-Rha biosynthesis, Glc-1P => dTDP-L-Rha (module M00793, complete in this genome)
(1) D-Glucose 1-phosphate => dTDP-glucose. dTTP + D-Glucose 1-phosphate <=> Diphosphate + dTDP-glucose (R02328, EC 2.7.7.24). Catalysed by glucose-1-phosphate thymidylyltransferase: rfbA (EXN22_00015).
(2) dTDP-glucose => dTDP-4-oxo-6-deoxy-D-glucose. dTDP-glucose <=> dTDP-4-oxo-6-deoxy-D-glucose + H2O (R06513, EC 4.2.1.46). Catalysed by dTDP-glucose 4,6-dehydratase: rfbB (EXN22_00010), EXN22_02355.
(3) dTDP-4-oxo-6-deoxy-D-glucose <=> dTDP-4-dehydro-beta-L-rhamnose (R06514, EC 5.1.3.13). Catalysed by dTDP-4-dehydrorhamnose 3,5-epimerase: rfbC (EXN22_20395).
(4) dTDP-4-dehydro-beta-L-rhamnose => dTDP-L-rhamnose. dTDP-L-rhamnose + NADP+ <=> dTDP-4-dehydro-beta-L-rhamnose + NADPH + H+ (R02777, EC 1.1.1.133). Catalysed by dTDP-4-dehydrorhamnose reductase: EXN22_24615, rfbD (EXN22_00020).

## Further reactions
  D-Glucose 1-phosphate <=> D-Glucose 6-phosphate (R08639, EC 5.4.2.2). Catalysed by phosphoglucomutase: EXN22_13265; phosphomannomutase / phosphoglucomutase: EXN22_00895.
  1D-myo-Inositol 3-phosphate => myo-Inositol. 1D-myo-Inositol 3-phosphate + H2O <=> myo-Inositol + Orthophosphate (R01187, EC 3.1.3.25). Catalysed by myo-inositol-1(or 4)-monophosphatase: EXN22_06025.
  D-Glucose => D-Glucose 6-phosphate. ATP + D-Glucose <=> ADP + D-Glucose 6-phosphate (R00299, EC 2.7.1.2). Catalysed by glucokinase: EXN22_06700.

## Compounds on the reference map, across all species
D-Glucose; D-Glucose 6-phosphate; D-Glucose 1-phosphate; myo-Inositol; Streptomycin; dTDP-4-dehydro-beta-L-rhamnose; 2,4,6/3,5-Pentahydroxycyclohexanone; dTDP-glucose; Streptidine 6-phosphate; Streptomycin 6-phosphate; 1-Amino-1-deoxy-scyllo-inositol; Dihydrostreptomycin 6-phosphate; 1-Amino-1-deoxy-scyllo-inositol 4-phosphate; 1-Guanidino-1-deoxy-scyllo-inositol 4-phosphate; 1D-1-Guanidino-3-amino-1,3-dideoxy-scyllo-inositol; dTDP-L-rhamnose; dTDP-L-dihydrostreptose; 1D-myo-Inositol 3-phosphate; 1-Guanidino-1-deoxy-scyllo-inositol; 1D-1-Guanidino-1-deoxy-3-dehydro-scyllo-inositol; O-(1->4)-alpha-L-Dihydrostreptosyl-streptidine 6-phosphate; NDP-N-methyl-L-glucosamine; N1-Amidinostreptamine 6-phosphate; dTDP-4-oxo-6-deoxy-D-glucose

## Modules complete in this genome
  dTDP-L-Rha biosynthesis, Glc-1P => dTDP-L-Rha (M00793)

## Related pathways
  Polyketide sugar unit biosynthesis
